A KEGG organism pathway
Organism: Streptomyces okerensis (Prokaryotes > Bacteria > Actinomycetota > Streptomyces)
Derived from the reference map by orthology, which does not show that the pathway is active here.
Only part of this genome's gene assignments is listed here.

Reaction sequence 1
(1) L-Serine <=> O-Acetyl-L-serine. L-Serine + Acetyl-CoA <=> O-Acetyl-L-serine + CoA (R00586, EC 2.3.1.30). Catalysed by serine O-acetyltransferase: epsC (ACE1N8_02220).
(2) O-Acetyl-L-serine + Hydrogen sulfide => L-Cysteine. O-Acetyl-L-serine + Hydrogen sulfide <=> L-Cysteine + Acetate (R00897, EC 2.5.1.47). Catalysed by cysteine synthase: ACE1N8_04150.

Reaction sequence 2 (genes listed for only part of it)
(1) L-Methionine => S-Adenosyl-L-methionine. Orthophosphate + Diphosphate + S-Adenosyl-L-methionine <=> ATP + L-Methionine + H2O (R00177, EC 2.5.1.6). Catalysed by S-adenosylmethionine synthetase: metK (ACE1N8_05830), metK (ACE1N8_11255).
(2) S-Adenosyl-L-methionine => S-Adenosyl-L-homocysteine. Reaction R04858.
(3) S-Adenosyl-L-homocysteine => L-Homocysteine. S-Adenosyl-L-homocysteine + H2O <=> Adenosine + L-Homocysteine (R00192, EC 3.13.2.1). Catalysed by adenosylhomocysteinase: ahcY (ACE1N8_14220).
(4) L-Serine + L-Homocysteine => L-Cystathionine. Reaction R01290.

Further reactions
  S-Methyl-5-thio-D-ribose 1-phosphate <=> S-Methyl-5-thio-D-ribulose 1-phosphate (R04420, EC 5.3.1.23). Catalysed by methylthioribose-1-phosphate isomerase: mtnA (ACE1N8_14160).
  L-Aspartate => 4-Phospho-L-aspartate. ATP + L-Aspartate <=> ADP + 4-Phospho-L-aspartate (R00480, EC 2.7.2.4). Catalysed by aspartate kinase: ACE1N8_18700.
  4-Phospho-L-aspartate => L-Aspartate 4-semialdehyde. L-Aspartate 4-semialdehyde + Orthophosphate + NADP+ <=> 4-Phospho-L-aspartate + NADPH + H+ (R02291, EC 1.2.1.11). Catalysed by aspartate-semialdehyde dehydrogenase: ACE1N8_18705.
  L-Homoserine => O-Phospho-L-homoserine. ATP + L-Homoserine <=> ADP + O-Phospho-L-homoserine (R01771, EC 2.7.1.39). Catalysed by homoserine kinase: thrB (ACE1N8_24500).
  L-Cystathionine => L-Homocysteine. L-Cystathionine + H2O <=> L-Homocysteine + Ammonia + Pyruvate (R01286, EC 4.4.1.13). Catalysed by cysteine-S-conjugate beta-lyase: ACE1N8_33430.
  L-Homocysteine => L-Methionine. S-Methyl-L-methionine + L-Homocysteine <=> 2 L-Methionine (R11063, EC 2.1.1.10). Catalysed by homocysteine S-methyltransferase: mmuM (ACE1N8_28965).
  2-Oxobutanoate <=> (S)-2-Aminobutanoate. (S)-2-Aminobutanoate + 2-Oxoglutarate <=> 2-Oxobutanoate + L-Glutamate (R10991, EC 2.6.1.42). Catalysed by branched-chain amino acid aminotransferase: ACE1N8_06180.
  (S)-2-Aminobutanoate => gamma-L-Glutamyl-L-2-aminobutyrate. ATP + L-Glutamate + (S)-2-Aminobutanoate <=> ADP + Orthophosphate + gamma-L-Glutamyl-L-2-aminobutyrate (R10993, EC 6.3.2.2). Catalysed by glutamate---cysteine ligase: egtA (ACE1N8_32875).
  L-Cysteine <=> Pyruvate. L-Cysteine + H2O <=> Hydrogen sulfide + Pyruvate + Ammonia (R00782, EC 4.4.1.13). Catalysed by cysteine-S-conjugate beta-lyase: ACE1N8_33430.
  L-Cystine => Thiocysteine. L-Cystine + H2O <=> Pyruvate + Ammonia + Thiocysteine (R02408, EC 4.4.1.13). Catalysed by cysteine-S-conjugate beta-lyase: ACE1N8_33430.
  O-Phospho-L-serine <=> 3-Phosphonooxypyruvate. O-Phospho-L-serine + 2-Oxoglutarate <=> 3-Phosphonooxypyruvate + L-Glutamate (R04173, EC 2.6.1.52). Catalysed by phosphoserine aminotransferase: serC (ACE1N8_15515).
  3-Phosphonooxypyruvate <=> 3-Phospho-D-glycerate. 3-Phospho-D-glycerate + NAD+ <=> 3-Phosphonooxypyruvate + NADH + H+ (R01513, EC 1.1.1.95). Catalysed by D-3-phosphoglycerate dehydrogenase / 2-oxoglutarate reductase: serA (ACE1N8_25350).
  O-Phospho-L-serine => L-Cysteine. O-Phospho-L-serine + Hydrogen sulfide <=> L-Cysteine + Orthophosphate (R07274, EC 2.5.1.47). Catalysed by cysteine synthase: ACE1N8_04150.

The pathway described above: Cysteine and methionine metabolism - Streptomyces okerensis
KEGG pathway soke00270
Class: Metabolism > Amino acid metabolism

Modules complete in this genome
  Cysteine biosynthesis, serine => cysteine (M00021)
